Organism: Caenorhabditis briggsae. Proteins placed by automatic annotation (unreviewed entries).

Sub-pathway: L-asparagine from L-aspartate (L-Gln route)
Step 1 of 1: asparagine synthase (glutamine-hydrolyzing) (EC 6.3.5.4). Genes: asns-1 (CBG01494, A8WQK1), asns-2 (CBG15441, A8XMA3)
  L-aspartate + L-glutamine + ATP + H2O = L-asparagine + L-glutamate + AMP + diphosphate + H(+) [RHEA:12228]

Pathway: L-asparagine biosynthesis (amino-acid biosynthesis) in Caenorhabditis briggsae.
